Type X secretion system in Baekduia soli BR7-21

Genome GCF_007970665.1 (Actinomycetota); 1 of 6 orthologous groups present.

- ChiX, Type X secretion system peptidoglycan hydrolase component ChiX (COG6078): FSW04_RS14990 (WP_146920635.1, 214 aa)
Not found in this genome: ChiW (COG6077), ChiY (COG6079), ChiZ (COG6080), LydA (COG6081), ZliS (COG3926)
